# Tigd4
Organism: Mus musculus (translated from human by orthology)
Identifier: Q8BUZ3
Protein name: Tigger transposable element-derived protein 4

Regulation collected from pathway and interaction resources:
- Atm (Serine-protein kinase ATM) acts on Tigd4 [SPIKE; PMID 17525332]